Exchange and demand reactions in Terriglobus saanensis SP1PR4
Subsystem of EMBL GEMs Terriglobus saanensis SP1PR4, a genome-scale metabolic model of Terriglobus saanensis SP1PR4. It holds 168 reactions.

Boundary reactions, extracellular space, both ways: (S)-Propane-1,2-diol; D-Glucose; H2O; 2-Dehydro-D-gluconate; H+; 2 Hydroxymethyl phenol; 2-Phosphoglycolate; D-Glycerate 2-phosphate; L-Leucine; 3 Hydroxyphenylacetic acid; 3-Oxoadipate; 3-Phospho-D-glycerate; 4-Hydroxybenzoate; L-Alanine; 4-Hydroxy-L-threonine; Chloride; L-alanine-D-glutamate-meso-2,6-diaminoheptanedioate-D-alanine; Dextrin; L-Arabinose; Alpha-L-Arabinan (3 subunits); Acetaldehyde; Acetate; Cis-Aconitate; Phosphate; Ammonium; Adenine; Agmatine; L-Malate; D-Alanine; Glycine; L-Serine; L-Arginine; N-Acetyl-D-glucosamine(anhydrous)N-Acetylmuramic acid; D Arabinose; Fe3+; Ornithine; L-Aspartate; L-Phenylalanine; Arsenite; Arsenate; Potassium; L-Proline; Beta-Alanine; Cellobiose; Methanol; Alpha Methyl D glucoside; Beta Methylglucoside; R R 2 3 Butanediol; Butanol; Butanesulfonate; Butyrate (n-C4:0); Calcium; Choline sulfate; Citrate; Magnesium; Mn2+; Co2+; Zinc; Succinate; Formate; Oxalate; CO2; Cu2+; Cu+; O2; L-Glutamate; Cytidine; Diacetyl; Deoxycytidine; 2-Dehydro-3-deoxy-D-gluconate; D-Lactate; Deoxyribose; D-Serine; D-Galacturonate; Ethanolamine; Ethanesulfonate; Ethanol; H2; Fe2+; Formamide; D-Fructose; L-Fucose; Fumarate; D-Galactose; L-Galactonate; D-Galactonate; Reduced glutathione; D-Gluconate; D-Glucuronate; Beta-1,3/1,4-glucan (Barley, n=6, Glc beta1->3,4 Glc); Beta-1,3/1,4-glucan (Barley, n=4, Glc beta1->3,4 Glc); D-Glyceraldehyde; Glycine betaine; Glycolate; Glycerol; 4-Amino-4-deoxy-L-arabinose modified core oligosaccharide lipid A (G. metallireducens, variant 1); 4-Amino-4-deoxy-L-arabinose modified core oligosaccharide lipid A (G. metallireducens, variant 2); Oxidized glutathione; Hydrogen peroxide; Guanine; Hydrogen sulfide; L-Histidine; 4-Hydroxyphenylacetate; Hypoxanthine; Taurine; Isocitrate; L-Isoleucine; Myo-Inositol; Isethionic acid; KDO(2)-lipid IV(A); Lactose; KDO(2)-lipid (A); L-Lactate; Laminaribiose; Laminarin (n=30 repeat units, beta -1,3 glc); L-Lyxose; Maltoheptaose; Mannotetraose; Melibiose; Molybdate; Undecaprenyl diphosphate; Nitrite; Nitrate; Uridine; Oxaloacetate; Undecaprenyl diphosphate galactose-rhamnose-mannose-abequose-acetyl; Octanoate (n-C8:0); Phenylacetic acid; Propionate (n-C3:0); Putrescine; Pyruvate; Sulfate; Urate; L-Tryptophan; L-Tyrosine; L-Valine; Raffinose; Spermidine; Urea; L-Rhamnose; Salmochelin-S4-Fe-III; Salmochelin-S4; Salicin; D-Sorbitol; Shikimate; Sulfur; Sucrose; Sulfoacetate; D-Tagatose; Tetrathionate.
Boundary reactions, extracellular space, both ways: Thymidine; Trehalose; Thiosulfate; Undecaprenyl phosphate; Xylan (12 backbone units, 3 glcur side chain); Xylan (4 backbone units, 1 glcur side chain); Xylan (8 backbone units, 2 glcur side chain); Xylotriose; D-Xylose; Xylobiose.
Boundary reactions, cytosol, leaves the system: P-Cresol; 4-Hydroxy-benzyl alcohol; 5'-deoxyribose; Aminoacetaldehyde; Bis-molybdopterin guanine dinucleotide; Heme O; Lipoate (protein bound); Siroheme.